Aromatic Compounds Degradation, Toluene Pathway in Spongiibacter tropicus DSM 19543
Subsystem of EMBL GEMs Spongiibacter tropicus DSM 19543, a genome-scale metabolic model of Spongiibacter tropicus DSM 19543. It holds 18 reactions and 8 genes.
The model file names no subsystems; reactions are grouped by the subsystem or pathway that their identifiers have in BiGG, VMH, KEGG or MetaCyc, so a group may be only a fragment of its pathway.

reaction | equation | compartment | EC | gene rule | PMID
Catechol 2 3 dioxygenase | O2 + Catechol => 2-Hydroxymuconate semialdehyde | cytosol | 1.13.11.2 | G411_RS0111135 | -
2 Hydroxymuconate semialdehyde | H2O + NAD+ + 2-Hydroxymuconate semialdehyde => 3 H+ + NADH + 2-Hydroxymuconate | cytosol | 1.2.1.85 | G411_RS0111140 | -
4 oxalocrotonate tautomerase | 2-Hydroxymuconate <=> 4-oxalocrotonate | cytosol | 5.3.2.6 | G411_RS0111170 | -
4 oxalocrotonate decarboxylase | H+ + 4-oxalocrotonate => CO2 + 2-Oxopent-4-enoate | cytosol | - | trhA | -
2 hydroxymuconic semi aldehyde | H2O + 2-Hydroxymuconate semialdehyde => Formate + 2 H+ + 2-Oxopent-4-enoate | cytosol | 3.7.1.9 | G411_RS0111145 | -
Toluene monooxygenase  pWW0 | H+ + NADH + O2 + P-methyltoluene => H2O + NAD+ + 4-methylbenzyl alcohol | cytosol | 1.14.13.- | - | -
Benzyl alcohol dehydrogenase | NAD+ + 4-methylbenzyl alcohol => H+ + NADH + P-methylbenzaldehyde | cytosol | 1.1.1.90 | G411_RS0116995 | -
Benzaldehyde dehydrogenase | H2O + NAD+ + P-methylbenzaldehyde => 2 H+ + NADH + P-toluate | cytosol | 1.2.1.28, 1.2.1.3, 1.2.1.7 | - | -
Benzoate 1 2 dioxygenase | H+ + NADH + O2 + P-toluate => NAD+ + Cis-1,2-Dihydroxy-4-methylcyclohexa-3,5-diene-1-carboxylate | cytosol | 1.14.12.- | - | -
1 2 dihydrodihydroxybenzoate dehydrogenase | NAD+ + Cis-1,2-Dihydroxy-4-methylcyclohexa-3,5-diene-1-carboxylate => CO2 + NADH + 4-Methylcatechol | cytosol | 1.3.1.67 | - | -
Catechol 2 3 dioxygenase | O2 + 4-Methylcatechol => H+ + 2-Hydroxy-5-methyl-cis,cis-muconic semialdehyde | cytosol | 1.13.11.2 | G411_RS0111135 | -
2 Hydroxymuconate semialdehyde | H2O + NAD+ + 2-Hydroxy-5-methyl-cis,cis-muconic semialdehyde => 2 H+ + NADH + 2-Hydroxy-5-methyl-cis,cis-muconate | cytosol | 1.2.1.85 | G411_RS0111140 | -
4 oxalocrotonate tautomerase  pXylene | 2-Hydroxy-5-methyl-cis,cis-muconate <=> 2-oxo-5-methyl-cis-muconate | cytosol | 5.3.2.6 | G411_RS0111170 | -
4 oxalocrotonate decarboxylase p xylene | H+ + 2-oxo-5-methyl-cis-muconate => CO2 + 2-Hydroxy-cis-hex-2,4-dienoate | cytosol | 4.1.1.77 | trhA | -
2 oxopent 4 enoate hydratase p xylene | H2O + 2-Hydroxy-cis-hex-2,4-dienoate => 4-Hydroxy-2-oxohexanoic acid | cytosol | 4.2.1.132 | dmpE | -
4-hydroxy-2-oxopentanoate aldolase(p-xylene) | 4-Hydroxy-2-oxohexanoic acid => Propanal + Pyruvate | cytosol | 4.1.3.43 | dmpG | -
2 hydroxymuconic semi aldehyde  p xylene | H2O + 2-Hydroxy-5-methyl-cis,cis-muconic semialdehyde => Formate + H+ + 2-Hydroxy-cis-hex-2,4-dienoate | cytosol | 3.7.1.9 | G411_RS0111145 | -
Toluene monooxygenase  pWW0 | H+ + NADH + O2 + Toluene => H2O + NAD+ + Benzyl alcohol | cytosol | 1.14.13, 1.14.13. | - | -